Tartrate degradation in Paracoccus alkanivorans

Class: Carbohydrate acid metabolism. Proteins placed by automatic annotation (unreviewed entries).

Sub-pathway: 2-hydroxy-3-oxosuccinate from L-tartrate
Step 1 of 1: D-malate dehydrogenase (decarboxylating) (EC 1.1.1.83); tartrate decarboxylase (EC 4.1.1.73); tartrate dehydrogenase (EC 1.1.1.93). Genes: C9E81_08460 (A0A3M0MD71)
  (R)-malate + NAD(+) = pyruvate + CO2 + NADH [RHEA:18365]
  (2R,3R)-tartrate + H(+) = (R)-glycerate + CO2 [RHEA:13317]
  (2R,3S)-tartrate + NAD(+) = 2-hydroxy-3-oxosuccinate + NADH + H(+) [RHEA:16457]
  (2R,3R)-tartrate + NAD(+) = 2-hydroxy-3-oxosuccinate + NADH + H(+) [RHEA:15209]
  tartrate + NAD(+) = 2-hydroxy-3-oxosuccinate + NADH + H(+) [RHEA:18853]
Step 1 of 1: tartrate dehydrogenase (EC 1.1.1.93); tartrate decarboxylase (EC 4.1.1.73); D-malate dehydrogenase (decarboxylating) (EC 1.1.1.83). Genes: C9E81_00685 (A0A3M0MI41)
  tartrate + NAD(+) = 2-hydroxy-3-oxosuccinate + NADH + H(+) [RHEA:18853]
  (2R,3R)-tartrate + H(+) = (R)-glycerate + CO2 [RHEA:13317]
  (R)-malate + NAD(+) = pyruvate + CO2 + NADH [RHEA:18365]
  (2R,3R)-tartrate + NAD(+) = 2-hydroxy-3-oxosuccinate + NADH + H(+) [RHEA:15209]
  (2R,3S)-tartrate + NAD(+) = 2-hydroxy-3-oxosuccinate + NADH + H(+) [RHEA:16457]
